Organism: Clostridium botulinum A ATCC 3502, genome GCF_000063585.1 (Clostridia); 7 of 37 orthologous groups of one pathway present.

- FlgN, Flagellar biosynthesis/type III secretory pathway chaperone FlgN (COG3418): CBO_RS13440 (WP_004451386.1, 134 aa)
- MltE, Lytic murein transglycosylase or regulatory protein (may contain LysM/invasin domain), includes type III secretion system proteins IagB/IpgF/YsaH (COG0741): CBO_RS06945 (WP_011948991.1, 165 aa), CBO_RS14770 (WP_012048036.1, 181 aa), CBO_RS16200 (WP_012048229.1, 223 aa)
- SctL, Flagellar biosynthesis/Type III secretion system stator protein FliH/YscL/OrgB/HrpE, SctL family (COG1317): CBO_RS13050 (WP_003390170.1, 258 aa)
- SctN, Flagellar biosynthesis/Type III secretion system ATPase FliI/YscN/InvC/EscN, SctN family (COG1157): CBO_RS13045 (WP_012047906.1, 438 aa)
- SctQ, Flagellar biosynthesis/Type III secretion system protein FliN/YscQ/SpaO/HrcQ, SctQ family (COG1886): CBO_RS13450 (WP_011987032.1, 386 aa)
- YlqH, Type III secretion system substrate exporter, FlhB-like (COG2257): CBO_RS01075 (WP_003356363.1, 86 aa)
- YopM, Type III secretion system effector YopM, contains leucine-rich repeats (COG4886): CBO_RS08740 (WP_011986370.1, 1359 aa), CBO_RS09615 (WP_011986496.1, 332 aa), CBO_RS09655 (WP_012047698.1, 331 aa), CBO_RS15235 (WP_012048113.1, 364 aa)
Not found in this genome: LcrH (COG6021), LcrQ (COG6030), SctA (COG6009), SctB (COG6010), SctD (COG6011), SctE (COG5613), SctF (COG6012), SctG (COG3126), SctI (COG6013), SctJ (COG4669), SctK (COG6014), SctO (COG6015), SctP (COG6016), SctR (COG4790), SctS (COG4794), SctT (COG4791), SctU (COG4792), SctV (COG4789), SctW (COG6017), SycN (COG6023), TyeA (COG6024), YopE (COG6025), YopH (COG5599), YopP (COG6026), YopR (COG6028), YopT (COG6029), YscB (COG6020), YscE (COG6019), YscG (COG6018), YscX (COG6022)

Pathway or system: Type III secretion system.
